Agmatine biosynthesis in Bacteroides helcogenes P 36-108

Class: Amine and polyamine biosynthesis. Proteins placed by automatic annotation (unreviewed entries).

Sub-pathway: agmatine from L-arginine
Step 1 of 1: arginine decarboxylase (EC 4.1.1.19). Genes: speA (Bache_0530, E6SW30)
  L-arginine + H(+) = agmatine + CO2 [RHEA:17641]
